A KEGG organism pathway
Organism: Devosia ginsengisoli (Prokaryotes > Bacteria > Alphaproteobacteria > Devosia)
Derived from the reference map by orthology, which does not show that the pathway is active here.

[Genes]
* rpoB (FPZ08_06775): DNA-directed RNA polymerase subunit beta [K03043; EC 2.7.7.6]
* rpoC (FPZ08_06770): DNA-directed RNA polymerase subunit beta' [K03046; EC 2.7.7.6]
* FPZ08_06610: DNA-directed RNA polymerase subunit alpha [K03040; EC 2.7.7.6]
* FPZ08_03720: DNA-directed RNA polymerase subunit omega [K03060; EC 2.7.7.6]

Name of this pathway: RNA polymerase - Devosia ginsengisoli
KEGG pathway dea03020
Class: Genetic Information Processing > Transcription
